Glycine, serine and threonine metabolism - Methanogenium sp. S4BF
KEGG pathway mesb00260
Organism: Methanogenium sp. S4BF (Prokaryotes > Archaea > Methanobacteriota > Methanogenium)
Genes are placed on KEGG's reference pathway by orthology. The organism may not use every step.
Class: Metabolism > Amino acid metabolism

Serine is derived from 3-phospho-D-glycerate, an intermediate of glycolysis, and glycine is derived from serine. Threonine is an essential amino acid, which animals cannot synthesize. In bacteria and plants, threonine is derived from aspartate.

Threonine biosynthesis, aspartate => homoserine => threonine (module M00018, partly present):
Step 1: L-Aspartate => 4-Phospho-L-aspartate. ATP + L-Aspartate <=> ADP + 4-Phospho-L-aspartate (R00480, EC 2.7.2.4). Catalysed by aspartate kinase: L1S32_09095.
Step 2: 4-Phospho-L-aspartate => L-Aspartate 4-semialdehyde. L-Aspartate 4-semialdehyde + Orthophosphate + NADP+ <=> 4-Phospho-L-aspartate + NADPH + H+ (R02291, EC 1.2.1.11). Catalysed by aspartate-semialdehyde dehydrogenase: asd (L1S32_02695).
Step 3: L-Aspartate 4-semialdehyde <=> L-Homoserine. L-Homoserine + NAD+ <=> L-Aspartate 4-semialdehyde + NADH + H+ (R01773, EC 1.1.1.3). Catalysed by homoserine dehydrogenase: L1S32_03530. Alternatively: L-Homoserine + NADP+ <=> L-Aspartate 4-semialdehyde + NADPH + H+ (R01775, EC 1.1.1.3). Catalysed by homoserine dehydrogenase: L1S32_03530.
Step 4: L-Homoserine => O-Phospho-L-homoserine. Reaction R01771. No gene is listed for this step.
Step 5: O-Phospho-L-homoserine => L-Threonine. O-Phospho-L-homoserine + H2O <=> L-Threonine + Orthophosphate (R01466, EC 4.2.3.1). Catalysed by threonine synthase: thrC (L1S32_00355).

Further reactions:
Glycine <=> L-Serine. 5,10-Methylenetetrahydrofolate + Glycine + H2O <=> Tetrahydrofolate + L-Serine (R00945, EC 2.1.2.1). Catalysed by glycine hydroxymethyltransferase: L1S32_04755.
3-Phospho-D-glycerate <=> 3-Phosphonooxypyruvate. 3-Phospho-D-glycerate + NAD+ <=> 3-Phosphonooxypyruvate + NADH + H+ (R01513, EC 1.1.1.95). Catalysed by D-3-phosphoglycerate dehydrogenase / 2-oxoglutarate reductase: serA (L1S32_07440).
Dihydrolipoylprotein => Lipoylprotein. Dihydrolipoylprotein + NAD+ <=> Lipoylprotein + NADH + H+ (R03815, EC 1.8.1.4). Catalysed by dihydrolipoyl dehydrogenase: L1S32_08130.
L-Threonine <=> Glycine. L-Threonine <=> Glycine + Acetaldehyde (R00751, EC 4.1.2.48). Catalysed by threonine aldolase: L1S32_00540.
Glycine <=> L-Allothreonine. L-Allothreonine <=> Glycine + Acetaldehyde (R06171, EC 4.1.2.48). Catalysed by threonine aldolase: L1S32_00540.
L-Serine <=> D-Serine (R00589, EC 5.1.1.10). Catalysed by amino-acid racemase: L1S32_00015.
L-Serine => L-Tryptophan. L-Serine + Indoleglycerol phosphate <=> L-Tryptophan + D-Glyceraldehyde 3-phosphate + H2O (R02722, EC 4.2.1.20). Catalysed by tryptophan synthase alpha chain: trpA (L1S32_07555); tryptophan synthase beta chain: trpB (L1S32_07560); tryptophan synthase beta chain: L1S32_09830.
2-Phospho-D-glycerate <=> 3-Phospho-D-glycerate (R01518, EC 5.4.2.11, 5.4.2.12). Catalysed by 2,3-bisphosphoglycerate-dependent phosphoglycerate mutase: gpmA (L1S32_09575); 2,3-bisphosphoglycerate-independent phosphoglycerate mutase: L1S32_00425.
